A KEGG organism pathway
Organism: Streptomyces griseoaurantiacus (Prokaryotes > Bacteria > Actinomycetota > Streptomyces)
Derived from the reference map by orthology, which does not show that the pathway is active here.
Only part of this genome's gene assignments is listed here.

[Reactions]
  D-Arginine => D-Ornithine. D-Arginine + H2O <=> D-Ornithine + Urea (R02458, EC 3.5.3.10). Catalysed by guanidinobutyrase / D-arginase: speB (V9K83_21470).
  L-Alanine <=> D-Alanine (R00401, EC 5.1.1.1). Catalysed by alanine racemase: alr (V9K83_12965).
  D-Glutamine => D-Glutamate. D-Glutamine + H2O <=> D-Glutamate + Ammonia (R01579, EC 3.5.1.2). Catalysed by phosphoribosylformylglycinamidine synthase subunit PurQ / glutaminase: purQ (V9K83_17255).
  D-Glutamate => UDP-N-acetylmuramoyl-L-alanyl-D-glutamate. ATP + UDP-N-acetylmuramoyl-L-alanine + D-Glutamate <=> ADP + Orthophosphate + UDP-N-acetylmuramoyl-L-alanyl-D-glutamate (R02783, EC 6.3.2.9). Catalysed by UDP-N-acetylmuramoylalanine--D-glutamate ligase: murD (V9K83_24515).
  LL-2,6-Diaminoheptanedioate <=> meso-2,6-Diaminoheptanedioate (R02735, EC 5.1.1.7). Catalysed by diaminopimelate epimerase: dapF (V9K83_07900).
  meso-2,6-Diaminoheptanedioate => L-Lysine. meso-2,6-Diaminoheptanedioate <=> L-Lysine + CO2 (R00451, EC 4.1.1.20). Catalysed by diaminopimelate decarboxylase: V9K83_31035.

The pathway described above: D-Amino acid metabolism - Streptomyces griseoaurantiacus
KEGG pathway sgrs00470
Class: Metabolism > Metabolism of other amino acids
